Organism: Plantactinospora BB1, genome GCF_003030385.1 (Actinomycetota); 20 of 21 orthologous groups of one pathway present.

- RpsA, Ribosomal protein S1 (COG0539): C6W10_RS24880 (WP_159104730.1, 144 aa), C6W10_RS36120 (WP_107263452.1, 504 aa)
- RpsB, Ribosomal protein S2 (COG0052): C6W10_RS14115 (WP_107258473.1, 283 aa)
- RpsC, Ribosomal protein S3 (COG0092): C6W10_RS24650 (WP_107260896.1, 292 aa)
- RpsD, Ribosomal protein S4 or related protein (COG0522): C6W10_RS04315 (WP_107256723.1, 202 aa), C6W10_RS24540 (WP_101368125.1, 208 aa)
- RpsE, Ribosomal protein S5 (COG0098): C6W10_RS24595 (WP_101368132.1, 204 aa)
- RpsF, Ribosomal protein S6 (COG0360): C6W10_RS30250 (WP_101368798.1, 96 aa)
- RpsG, Ribosomal protein S7 (COG0049): C6W10_RS24700 (WP_101368149.1, 156 aa)
- RpsH, Ribosomal protein S8 (COG0096): C6W10_RS24610 (WP_107260889.1, 135 aa)
- RpsI, Ribosomal protein S9 (COG0103): C6W10_RS24315 (WP_107260809.1, 150 aa)
- RpsJ, Ribosomal protein S10 (COG0051): C6W10_RS24685 (WP_007073037.1, 102 aa)
- RpsK, Ribosomal protein S11 (COG0100): C6W10_RS24545 (WP_030329919.1, 135 aa)
- RpsL, Ribosomal protein S12 (COG0048): C6W10_RS24705 (WP_101368150.1, 124 aa)
- RpsM, Ribosomal protein S13 (COG0099): C6W10_RS24550 (WP_107260877.1, 126 aa)
- RpsN, Ribosomal protein S14 (COG0199): C6W10_RS24615 (WP_007073023.1, 61 aa)
- RpsO, Ribosomal protein S15P/S13E (COG0184): C6W10_RS14530 (WP_101370399.1, 89 aa)
- RpsP, Ribosomal protein S16 (COG0228): C6W10_RS13940 (WP_107258443.1, 169 aa)
- RpsQ, Ribosomal protein S17 (COG0186): C6W10_RS24635 (WP_107260893.1, 93 aa)
- RpsR, Ribosomal protein S18 (COG0238): C6W10_RS30260 (WP_007073789.1, 79 aa)
- RpsS, Ribosomal protein S19 (COG0185): C6W10_RS24660 (WP_101368142.1, 93 aa)
- RpsT, Ribosomal protein S20 (COG0268): C6W10_RS35170 (WP_107263302.1, 88 aa)
Not found in this genome: RpsU (COG0828)

Pathway or system: Ribosome 30S subunit.
